Organism: Geospiza fortis. Proteins placed by automatic annotation (unreviewed entries).

Sub-pathway: (R)-noradrenaline from dopamine
Step 1 of 1: dopamine beta-monooxygenase (EC 1.14.17.1). Genes: DBH (A0A6I9HIL6)
  dopamine + 2 L-ascorbate + O2 = (R)-noradrenaline + 2 monodehydro-L-ascorbate radical + H2O [RHEA:19117]

Pathway: (R)-noradrenaline biosynthesis (catecholamine biosynthesis) in Geospiza fortis.
